Organism: Pygocentrus nattereri. Proteins placed by automatic annotation (unreviewed entries).

Member: 3-hydroxyisobutyrate dehydrogenase (EC 1.1.1.31). Genes: ENSPNAG00000007995.2 (A0A3B4BN20), ENSPNAG00000009046.2 (A0A3B4BW05)
  3-hydroxy-2-methylpropanoate + NAD(+) = 2-methyl-3-oxopropanoate + NADH + H(+) [RHEA:17681]
Member: 3-hydroxyisobutyryl-CoA hydrolase (EC 3.1.2.4). Genes: HIBCH (A0A3B4CT50)
  3-hydroxy-2-methylpropanoyl-CoA + H2O = 3-hydroxy-2-methylpropanoate + CoA + H(+) [RHEA:20888]

Pathway: L-valine degradation (amino-acid degradation) in Pygocentrus nattereri.
